Cellular respiration > tricarboxylic acid cycle > isocitrate dehydrogenase heterodimer > regulatory component
Marchantia polymorpha, MapMan bin assignment (PLAZA 5.0)

Identifier: 2.3.3.2
Parent bin: Cellular respiration > tricarboxylic acid cycle > isocitrate dehydrogenase heterodimer

Genes assigned to this bin (1):
- Mapoly0029s0048
